Pathway: Nucleocytoplasmic transport - Verticillium dahliae
KEGG pathway vda03013
Organism: Verticillium dahliae (Eukaryotes > Fungi > Ascomycetes > Sordariomycetes)
Genes are placed on KEGG's reference pathway by orthology. The organism may not use every step.
Class: Genetic Information Processing > Translation

The exchange of molecules between the nucleus and cytoplasm is mediated through nuclear pore complexes (NPCs) embedded in the nuclear envelope. The NPC is composed of highly conserved, distinct structural modules: the inner pore ring, the cytoplasmic and nuclear rings as well as the cytoplasmic filaments and the nuclear basket. Nuclear transport receptors (e.g. importins and exportins) mediate translocation of cargos through the NPC. Cargo proteins harbouring a nuclear export signal (NES) bind to exportins and Ran-GTP to form an export complex in the nucleoplasm. Nuclear export of bulk mRNA is provided by the non-karyopherin transport proteins TAP-p15 in a Ran-GTP-independent manner. Several EJC factors are known to function in mRNA export.

## Genes
  VDAG_01351: nucleoporin GLE1 [K18723]
  VDAG_00146: ATP-dependent RNA helicase DBP5 [K18655; EC 5.6.2.7]
  VDAG_01848: Poly(A)+ RNA export protein [K14298]
  VDAG_07456: nucleoporin nup189 [K14297]
  VDAG_04418: ran GTPase-activating protein [K14319]
  VDAG_00270: SUMO-conjugating enzyme ubc9 [K10577]
  VDAG_10111: transport protein SEC13 [K14004]
  VDAG_03000: hypothetical protein [K14301]
  VDAG_08541: hypothetical protein [K14300]
  VDAG_00412: nuclear pore complex subunit [K14299]
  VDAG_10488: hypothetical protein [K25129]
  VDAG_04456: nuclear pore glycoprotein p62 [K14306]
  VDAG_08161: hypothetical protein [K14307]
  VDAG_02729: nucleoporin nup44 [K14308]
  VDAG_05897: hypothetical protein [K14310]
  VDAG_05737: hypothetical protein [K14311]
  VDAG_00742: nucleoporin Nup157/170 [K14312]
  VDAG_01219: nucleoporin NIC96 [K14309]
  VDAG_07497: nuclear envelope protein [K14315]
  VDAG_09471: nucleoporin Pom152 [K18725]
  VDAG_08510: hypothetical protein [K18724]
  VDAG_07953: hypothetical protein [K20724]
  VDAG_05438: hypothetical protein [K09291]
  VDAG_08325: importin subunit alpha-1a [K15042]
  VDAG_04996: importin subunit beta-1 [K14293]
  VDAG_04662: importin subunit beta-2 [K18752]
  VDAG_00398: karyopherin [K15436]
  VDAG_05382: karyopherin Kap123 [K20221]
  VDAG_02322: importin subunit beta-3 [K20222]
  VDAG_10338: importin-7 [K20223]
  VDAG_07885: KapG [K20224]
  VDAG_00922: KapH [K25201]
  VDAG_10000: exportin-1 [K14290]
  VDAG_09982: importin alpha re-exporter [K18423]
  VDAG_09778: KapM [K14288]
  VDAG_09457: MSN5 protein [K14289]
  VDAG_03006: GTP-binding nuclear protein GSP1/Ran [K07936]
  VDAG_02559: elongation factor 1-alpha [K03231]
  VDAG_08432: cap binding protein [K12882]
  VDAG_05874: nuclear cap-binding protein subunit 2 [K12883]
  VDAG_08051: nonsense-mediated mRNA decay protein [K07562]
  VDAG_01045: RNA-binding protein 8A [K12876]
  VDAG_07829: Mago nashi protein [K12877]
  VDAG_09310: ATP-dependent RNA helicase FAL1 [K13025; EC 5.6.2.7]
  VDAG_03727: hypothetical protein [K14324]
  VDAG_02725: hypothetical protein [K14325]
  VDAG_04215: RNA binding domain-containing protein [K12881]
  VDAG_08864: hypothetical protein [K12881]
  VDAG_00276: ATP-dependent helicase NAM7 [K14326; EC 5.6.2.5, 5.6.2.3]
  VDAG_00377: nonsense-mediated mRNA decay protein [K14327]
  VDAG_02020: hypothetical protein [K14328]
  VDAG_03152: mRNA export factor mex67 [K14284]
  VDAG_09973: hypothetical protein [K14285]
  VDAG_01780: ATP-dependent RNA helicase SUB2 [K12812; EC 5.6.2.7]
  VDAG_03004: hypothetical protein [K13171]
  VDAG_03145: hypothetical protein [K14294]
  VDAG_06655: THO complex subunit 1 [K12878]
  VDAG_00613: THO complex subunit 2 [K12879]
  VDAG_03173: hypothetical protein [K13174]
  VDAG_08833: THO complex subunit 3 [K12880]
